Pathway: Phenylalanine, tyrosine and tryptophan biosynthesis - Bacillus carboniphilus
KEGG pathway bcao00400
Organism: Bacillus carboniphilus (Prokaryotes > Bacteria > Bacilli > Bacillus)
Derived from the reference map by orthology, which does not show that the pathway is active here.
Class: Metabolism > Amino acid metabolism

[Shikimate pathway, phosphoenolpyruvate + erythrose-4P => chorismate (module M00022, complete in this genome)]
1) Phosphoenolpyruvate + D-Erythrose 4-phosphate => 2-Dehydro-3-deoxy-D-arabino-heptonate 7-phosphate. Phosphoenolpyruvate + D-Erythrose 4-phosphate + H2O <=> 2-Dehydro-3-deoxy-D-arabino-heptonate 7-phosphate + Orthophosphate (R01826, EC 2.5.1.54). Catalysed by 3-deoxy-7-phosphoheptulonate synthase / chorismate mutase: LC087_09105.
2) 2-Dehydro-3-deoxy-D-arabino-heptonate 7-phosphate => 3-Dehydroquinate. 2-Dehydro-3-deoxy-D-arabino-heptonate 7-phosphate <=> 3-Dehydroquinate + Orthophosphate (R03083, EC 4.2.3.4). Catalysed by 3-dehydroquinate synthase: aroB (LC087_06280).
3) 3-Dehydroquinate <=> 3-Dehydroshikimate. 3-Dehydroquinate <=> 3-Dehydroshikimate + H2O (R03084, EC 4.2.1.10). Catalysed by 3-dehydroquinate dehydratase II: aroQ (LC087_07225).
4) 3-Dehydroshikimate <=> Shikimate. Shikimate + NADP+ <=> 3-Dehydroshikimate + NADPH + H+ (R02413, EC 1.1.1.25). Catalysed by shikimate dehydrogenase: aroE (LC087_07905).
5) Shikimate => Shikimate 3-phosphate. ATP + Shikimate <=> ADP + Shikimate 3-phosphate (R02412, EC 2.7.1.71). Catalysed by shikimate kinase: LC087_07330.
6) Shikimate 3-phosphate <=> 5-O-(1-Carboxyvinyl)-3-phosphoshikimate. Phosphoenolpyruvate + Shikimate 3-phosphate <=> Orthophosphate + 5-O-(1-Carboxyvinyl)-3-phosphoshikimate (R03460, EC 2.5.1.19). Catalysed by 3-phosphoshikimate 1-carboxyvinyltransferase: aroA (LC087_06230).
7) 5-O-(1-Carboxyvinyl)-3-phosphoshikimate => Chorismate. 5-O-(1-Carboxyvinyl)-3-phosphoshikimate <=> Chorismate + Orthophosphate (R01714, EC 4.2.3.5). Catalysed by chorismate synthase: aroC (LC087_06285).

[Tryptophan biosynthesis, chorismate => tryptophan (module M00023, partly present)]
1) Chorismate => Anthranilate. Chorismate + Ammonia <=> Anthranilate + Pyruvate + H2O (R00985, EC 4.1.3.27). Catalysed by anthranilate synthase component I: LC087_06270. Alternatively: Chorismate + L-Glutamine <=> Anthranilate + Pyruvate + L-Glutamate (R00986, EC 4.1.3.27). Catalysed by anthranilate synthase component I: LC087_06270.
2) Anthranilate <=> N-(5-Phospho-D-ribosyl)anthranilate. N-(5-Phospho-D-ribosyl)anthranilate + Diphosphate <=> Anthranilate + 5-Phospho-alpha-D-ribose 1-diphosphate (R01073, EC 2.4.2.18). Catalysed by anthranilate phosphoribosyltransferase: trpD (LC087_06265).
3) N-(5-Phospho-D-ribosyl)anthranilate <=> 1-(2-Carboxyphenylamino)-1-deoxy-D-ribulose 5-phosphate (R03509, EC 5.3.1.24). Catalysed by phosphoribosylanthranilate isomerase: LC087_06255.
4) 1-(2-Carboxyphenylamino)-1-deoxy-D-ribulose 5-phosphate <=> Indoleglycerol phosphate. 1-(2-Carboxyphenylamino)-1-deoxy-D-ribulose 5-phosphate <=> Indoleglycerol phosphate + CO2 + H2O (R03508, EC 4.1.1.48). Catalysed by indole-3-glycerol phosphate synthase: trpC (LC087_06260).
5) Indoleglycerol phosphate <=> L-Tryptophan. L-Serine + Indoleglycerol phosphate <=> L-Tryptophan + D-Glyceraldehyde 3-phosphate + H2O (R02722, EC 4.2.1.20). Catalysed by tryptophan synthase alpha chain: trpA (LC087_06245); tryptophan synthase beta chain: trpB (LC087_06250).

[Phenylalanine biosynthesis, chorismate => phenylpyruvate => phenylalanine (module M00024, partly present)]
1) Chorismate <=> Prephenate (R01715, EC 5.4.99.5). Catalysed by chorismate mutase: aroH (LC087_06275); chorismate mutase: LC087_08260; 3-deoxy-7-phosphoheptulonate synthase / chorismate mutase: LC087_09105.
2) Prephenate => Phenylpyruvate. Prephenate <=> Phenylpyruvate + H2O + CO2 (R01373, EC 4.2.1.51). Catalysed by prephenate dehydratase: pheA (LC087_08255).
3) Phenylpyruvate <=> L-Phenylalanine. L-Phenylalanine + 2-Oxoglutarate <=> Phenylpyruvate + L-Glutamate (R00694, EC 2.6.1.9). Catalysed by histidinol-phosphate aminotransferase: hisC (LC087_06240).

[Tyrosine biosynthesis, chorismate => HPP => tyrosine (module M00025, partly present)]
1) Chorismate <=> Prephenate. Reaction R01715 (aroH, LC087_08260, LC087_09105), as in step 1 of module M00024.
2) Prephenate <=> 3-(4-Hydroxyphenyl)pyruvate. Prephenate + NAD+ <=> 3-(4-Hydroxyphenyl)pyruvate + CO2 + NADH + H+ (R01728, EC 1.3.1.12). Catalysed by prephenate dehydrogenase: LC087_06235.
3) 3-(4-Hydroxyphenyl)pyruvate <=> L-Tyrosine. L-Tyrosine + 2-Oxoglutarate <=> 3-(4-Hydroxyphenyl)pyruvate + L-Glutamate (R00734, EC 2.6.1.9). Catalysed by histidinol-phosphate aminotransferase: hisC.

[Further reactions]
- L-Arogenate => L-Phenylalanine. L-Arogenate <=> L-Phenylalanine + H2O + CO2 (R00691, EC 4.2.1.51). Catalysed by prephenate dehydratase: pheA.
- Indoleglycerol phosphate <=> Indole. Indoleglycerol phosphate <=> Indole + D-Glyceraldehyde 3-phosphate (R02340, EC 4.2.1.20). Catalysed by tryptophan synthase alpha chain: trpA; tryptophan synthase beta chain: trpB.
- Indole => L-Tryptophan. L-Serine + Indole <=> L-Tryptophan + H2O (R00674, EC 4.2.1.20). Catalysed by tryptophan synthase alpha chain: trpA; tryptophan synthase beta chain: trpB.

[Modules complete in this genome]
- Shikimate pathway, phosphoenolpyruvate + erythrose-4P => chorismate (M00022)
